Organism: Nostoc cycadae WK-1. Proteins placed by automatic annotation (unreviewed entries).

Sub-pathway: 2-amino-4-hydroxy-6-hydroxymethyl-7,8-dihydropteridine diphosphate from 7,8-dihydroneopterin triphosphate
Step 3 of 4: dihydroneopterin aldolase (EC 4.1.2.25). Genes: NCWK1_2259 (A0A2H6LH43)
  7,8-dihydroneopterin = 6-hydroxymethyl-7,8-dihydropterin + glycolaldehyde [RHEA:10540]
Step 4 of 4: 2-amino-4-hydroxy-6-hydroxymethyldihydropteridine diphosphokinase (EC 2.7.6.3). Genes: NCWK1_3931 (A0A2H6LLR6)
  6-hydroxymethyl-7,8-dihydropterin + ATP = (7,8-dihydropterin-6-yl)methyl diphosphate + AMP + H(+) [RHEA:11412]

Sub-pathway: 7,8-dihydrofolate from 2-amino-4-hydroxy-6-hydroxymethyl-7,8-dihydropteridine diphosphate and 4-aminobenzoate
Step 1 of 2: dihydropteroate synthase (EC 2.5.1.15). Genes: NCWK1_3653 (A0A2H6LKZ7)
  (7,8-dihydropterin-6-yl)methyl diphosphate + 4-aminobenzoate = 7,8-dihydropteroate + diphosphate [RHEA:19949]

Pathway: tetrahydrofolate biosynthesis (cofactor biosynthesis) in Nostoc cycadae WK-1.
